MapMan bin: Cellular respiration > oxidative phosphorylation > NADH dehydrogenase complex > non-core modules > alpha subcomplex > component NDUFA13
Species: Helianthus annuus
Database: MapMan bin assignment (PLAZA 5.0)
Identifier: 2.4.1.4.1.10
Parent bin: Cellular respiration > oxidative phosphorylation > NADH dehydrogenase complex > non-core modules > alpha subcomplex

Genes assigned to this bin (2):
- HanXRQChr06g0183261
- HanXRQChr14g0434271
